Pathway: Glutathione metabolism - Acidilobus sp. 7A
KEGG pathway acia00480
Organism: Acidilobus sp. 7A (Prokaryotes > Archaea > Thermoproteota > Acidilobus)
Projected from a reference pathway through KEGG orthologs, so not all of it need apply to this organism.
Class: Metabolism > Metabolism of other amino acids

[Reactions]
- NADP+ => NADPH. Isocitrate + NADP+ <=> 2-Oxoglutarate + CO2 + NADPH + H+ (R00267, EC 1.1.1.42). Catalysed by isocitrate dehydrogenase: SE86_05705.
- Putrescine => Spermidine. S-Adenosylmethioninamine + Putrescine <=> 5'-Methylthioadenosine + Spermidine (R01920, EC 2.5.1.16). Catalysed by spermidine synthase: SE86_07520.
- Cadaverine => Aminopropylcadaverine. S-Adenosylmethioninamine + Cadaverine <=> 5'-Methylthioadenosine + Aminopropylcadaverine (R08359, EC 2.5.1.16). Catalysed by spermidine synthase: SE86_07520.
